Organism: Desulfomicrobium baculatum DSM 4028. Proteins placed by automatic annotation (unreviewed entries).

Member: molybdopterin synthase (EC 2.8.1.12). Genes: Dbac_0234 (C7LTS6)
  2 [molybdopterin-synthase sulfur-carrier protein]-C-terminal-Gly-aminoethanethioate + cyclic pyranopterin phosphate + H2O = molybdopterin + 2 [molybdopterin-synthase sulfur-carrier protein]-C-terminal Gly-Gly + 2 H(+) [RHEA:26333]
Member: molybdopterin molybdotransferase (EC 2.10.1.1). Genes: Dbac_0984 (C7LQ73), Dbac_0985 (C7LQ74), Dbac_1563 (C7LUC1)
  adenylyl-molybdopterin + molybdate = Mo-molybdopterin + AMP + H(+) [RHEA:35047]
Member: GTP 3',8-cyclase (EC 4.1.99.22). Genes: moaA (Dbac_0240, C7LTT2)
  GTP + AH2 + S-adenosyl-L-methionine = (8S)-3',8-cyclo-7,8-dihydroguanosine 5'-triphosphate + 5'-deoxyadenosine + L-methionine + A + H(+) [RHEA:49576]
Member: cyclic pyranopterin monophosphate synthase (EC 4.6.1.17). Genes: moaC (Dbac_3477, C7LQP3)
  (8S)-3',8-cyclo-7,8-dihydroguanosine 5'-triphosphate = cyclic pyranopterin phosphate + diphosphate [RHEA:49580]
Other members. Genes: Dbac_0025 (C7LSE1), Dbac_1566 (C7LUC4)

Pathway: molybdopterin biosynthesis (cofactor biosynthesis) in Desulfomicrobium baculatum DSM 4028.
